Carbohydrate-active enzymes of one genome, by CAZy family (locus or protein name [GenBank protein]).
Glycoside Hydrolases (GH) in 36 proteins; GlycosylTransferases (GT) in 27 proteins; Polysaccharide Lyases (PL) in 1 proteins; Carbohydrate Esterases (CE) in 2 proteins; Auxiliary Activitys (AA) in 1 proteins; Carbohydrate-Binding Modules (CBM) in 21 proteins

GH3 (1): J8Z24_20030 [USD30419.1]
GH13 (3): J8Z24_19125 [USD31076.1]; J8Z24_07225 [USD29857.1]; J8Z24_07240 [USD29860.1]
GH15 (1): J8Z24_07250 [USD29862.1]
GH18 (1): J8Z24_09240 [USD27173.1]
GH18+CBM5 (1): J8Z24_20880 [USD30581.1]
GH20 (3): J8Z24_02825 [USD29048.1]; J8Z24_16490 [USD28483.1]; J8Z24_20200 [USD31089.1]
GH23 (2): J8Z24_00055 [USD28558.1]; J8Z24_06555 [USD29744.1]
GH23+CBM50+CBM50 (2): J8Z24_16440 [USD28473.1]; J8Z24_14715 [USD28150.1]
GH23+CBM50+CBM50+CBM50 (1): J8Z24_11570 [USD27589.1]
GH24 (2): J8Z24_18205 [USD30894.1]; J8Z24_05030 [USD29449.1]
GH37 (1): J8Z24_10095 [USD27333.1]
GH73 (1): J8Z24_05785 (FlgJ) [USD29596.1]
GH77 (1): J8Z24_17065 (MalQ) [USD30692.1]
GH97 (1): J8Z24_00575 [USD28644.1]
GH103 (1): J8Z24_21195 [USD30644.1]
GH108 (1): J8Z24_21390 [USD31171.1]
GH109 (1): J8Z24_14270 [USD28066.1]
GH171 (1): J8Z24_12210 [USD30192.1]
GHnc (4): J8Z24_06240 [USD29684.1]; J8Z24_11365 [USD27556.1]; J8Z24_12500 [USD27755.1]; J8Z24_06485 (MltG) [USD29730.1]
GT1 (3): J8Z24_02960 (fragment) [USD29071.1]; J8Z24_02955 (fragment) [USD29070.1]; J8Z24_02000 [USD28895.1]
GT2 (6): J8Z24_03545 [USD29180.1]; J8Z24_09320 [USD27187.1]; J8Z24_02990 [USD29076.1]; J8Z24_03590 [USD29189.1]; J8Z24_03030 [USD29084.1]; J8Z24_05840 [USD29607.1]
GT4 (3): J8Z24_02995 [USD29077.1]; J8Z24_02975 [USD29074.1]; J8Z24_02950 [USD29069.1]
GT5 (1): J8Z24_17040 [USD30687.1]
GT9 (1): J8Z24_13700 [USD27976.1]
GT19 (1): J8Z24_10665 (LpxB) [USD27429.1]
GT25 (1): J8Z24_21075 [USD30620.1]
GT26 (1): J8Z24_03575 [USD29186.1]
GT28 (1): J8Z24_02770 (MurG) [USD29037.1]
GT30 (1): J8Z24_13725 (WaaA) [USD30204.1]
GT35 (1): J8Z24_17050 [USD30689.1]
GT51 (2): J8Z24_12910 (MrcB) [USD27832.1]; J8Z24_02060 [USD28907.1]
GT119 (2): J8Z24_12495 (RodA) [USD27754.1]; J8Z24_02765 (FtsW) [USD29036.1]
GT133 (1): J8Z24_03065 [USD29091.1]
GTnc (2): J8Z24_05935 (fragment) [USD29626.1]; J8Z24_05845 [USD29608.1]
PLnc (1): J8Z24_17605 [USD30790.1]
CE9 (1): J8Z24_07340 (NagA) [USD29880.1]
CE11 (1): J8Z24_02800 (LpxC) [USD29043.1]
AA10+CBM5 (1): J8Z24_20875 [USD30580.1]
CBM5 (2): J8Z24_17250 [USD30725.1]; J8Z24_09335 [USD27190.1]
CBM5+CBM73+GH18 (1): J8Z24_04720 [USD29392.1]
CBM5+GH18 (1): J8Z24_00570 [USD28643.1]
CBM5+GH18+CBM5 (1): J8Z24_20870 (fragment) [USD30579.1]
CBM5+GH19 (1): J8Z24_19525 [USD30327.1]
CBM5+GH5 (1): J8Z24_12425 [USD27741.1]
CBM13 (1): J8Z24_09155 [USD27159.1]
CBM32+CBM32+CBM32+CBM32 (1): J8Z24_11195 [USD27527.1]
CBM48+GH13 (2): J8Z24_17060 (GlgB) [USD30691.1]; J8Z24_17055 (GlgX) [USD30690.1]
CBM50 (3): J8Z24_03380 [USD29151.1]; J8Z24_03485 [USD29170.1]; J8Z24_00105 [USD28567.1]
CBM50+CBM50 (1): J8Z24_03250 (PilW) [USD29125.1]

Name of this entry: Pseudoalteromonas sp. SCSIO 43201.